Organism: Selaginella moellendorffii
Source: MapMan bin assignment (PLAZA 5.0)

Polypeptide (8):
SMO141G0245 SMO143G0292 SMO228G0063 SMO228G0182 SMO343G0137 SMO351G0191 SMO364G0861 SMO367G0439

Receptor (2):
SMO141G0132, SMO196G0266

Receptor (5):
SMO118G0043, SMO239G0192, SMO334G0066, SMO339G0042, SMO358G0434

MapMan bin: Phytohormone action > signalling peptides > CRP (cysteine-rich-peptide) category > EPF/EPFL-peptide activity
Identifier: 11.10.2.3
Parent bin: Phytohormone action > signalling peptides > CRP (cysteine-rich-peptide) category
Child terms with annotated genes: Phytohormone action > signalling peptides > CRP (cysteine-rich-peptide) category > EPF/EPFL-peptide activity > EPF/EPFL-precursor polypeptide (8); Phytohormone action > signalling peptides > CRP (cysteine-rich-peptide) category > EPF/EPFL-peptide activity > ERF-peptide receptor (ER) (2); Phytohormone action > signalling peptides > CRP (cysteine-rich-peptide) category > EPF/EPFL-peptide activity > EPF-peptide receptor (TMM) (5)
